Regulon: Pavir.1NG109300 targets (part 2 of 2)
Species: Panicum virgatum
Database: PlantRegMap

Genes with the motif in their promoter, continued:
Pavir.5NG296800, Pavir.5NG307400, Pavir.5NG311700, Pavir.5NG319600, Pavir.5NG320700, Pavir.5NG328900, Pavir.5NG329000, Pavir.5NG331500, Pavir.5NG331600, Pavir.5NG338500, Pavir.5NG339000, Pavir.5NG346300, Pavir.5NG356300, Pavir.5NG362400, Pavir.5NG363600, Pavir.5NG367000, Pavir.5NG368200, Pavir.5NG372700, Pavir.5NG378200, Pavir.5NG381800, Pavir.5NG395200, Pavir.5NG398600, Pavir.5NG405200, Pavir.5NG405300, Pavir.5NG419600,
Pavir.5NG422300, Pavir.5NG424900, Pavir.5NG437800, Pavir.5NG438200, Pavir.5NG438600, Pavir.5NG447400, Pavir.5NG459000, Pavir.5NG462100, Pavir.5NG467500, Pavir.5NG468700, Pavir.5NG469600, Pavir.5NG469700, Pavir.5NG470800, Pavir.5NG472000, Pavir.5NG474900, Pavir.5NG481600, Pavir.5NG482800, Pavir.5NG490400, Pavir.5NG495200, Pavir.5NG496400, Pavir.5NG502400, Pavir.5NG502800, Pavir.5NG515400, Pavir.5NG515500, Pavir.5NG516300,
Pavir.5NG525000, Pavir.5NG527400, Pavir.5NG529900, Pavir.5NG531000, Pavir.5NG535900, Pavir.5NG543000, Pavir.5NG555300, Pavir.5NG559400, Pavir.5NG568500, Pavir.5NG580100, Pavir.5NG581000, Pavir.5NG583900, Pavir.5NG584600, Pavir.5NG585000, Pavir.5NG587900, Pavir.5NG594000, Pavir.5NG595900, Pavir.5NG597800, Pavir.5NG600000, Pavir.5NG604300, Pavir.5NG607300, Pavir.5NG620300, Pavir.5NG634400, Pavir.5NG642600, Pavir.5NG643200,
Pavir.6KG002100, Pavir.6KG006100, Pavir.6KG007300, Pavir.6KG010000, Pavir.6KG031800, Pavir.6KG034600, Pavir.6KG045700, Pavir.6KG052200, Pavir.6KG082700, Pavir.6KG083700, Pavir.6KG088700, Pavir.6KG101900, Pavir.6KG103300, Pavir.6KG105100, Pavir.6KG108600, Pavir.6KG116600, Pavir.6KG116700, Pavir.6KG119100, Pavir.6KG124000, Pavir.6KG131300, Pavir.6KG132500, Pavir.6KG136600, Pavir.6KG145300, Pavir.6KG154400, Pavir.6KG165500,
Pavir.6KG165700, Pavir.6KG171200, Pavir.6KG171700, Pavir.6KG178600, Pavir.6KG178800, Pavir.6KG184300, Pavir.6KG185900, Pavir.6KG190500, Pavir.6KG214300, Pavir.6KG222900, Pavir.6KG224900, Pavir.6KG235700, Pavir.6KG236100, Pavir.6KG239700, Pavir.6KG250200, Pavir.6KG259800, Pavir.6KG259900, Pavir.6KG263600, Pavir.6KG268600, Pavir.6KG271300, Pavir.6KG274300, Pavir.6KG276800, Pavir.6KG285300, Pavir.6KG307400, Pavir.6KG309000,
Pavir.6KG313900, Pavir.6KG314900, Pavir.6KG317200, Pavir.6KG321800, Pavir.6KG345400, Pavir.6KG345500, Pavir.6KG349600, Pavir.6KG355600, Pavir.6KG357600, Pavir.6KG359900, Pavir.6KG362000, Pavir.6KG362400, Pavir.6KG366600, Pavir.6KG368800, Pavir.6KG372700, Pavir.6KG376100, Pavir.6KG380400, Pavir.6KG381100, Pavir.6KG392800, Pavir.6KG401200, Pavir.6KG404000, Pavir.6KG406100, Pavir.6KG413300, Pavir.6NG001800, Pavir.6NG006200,
Pavir.6NG015400, Pavir.6NG017000, Pavir.6NG020300, Pavir.6NG022400, Pavir.6NG027400, Pavir.6NG028700, Pavir.6NG029900, Pavir.6NG033400, Pavir.6NG035900, Pavir.6NG039400, Pavir.6NG042700, Pavir.6NG045700, Pavir.6NG053000, Pavir.6NG053200, Pavir.6NG057500, Pavir.6NG057800, Pavir.6NG058700, Pavir.6NG086700, Pavir.6NG086900, Pavir.6NG112000, Pavir.6NG113900, Pavir.6NG121000, Pavir.6NG125900, Pavir.6NG134400, Pavir.6NG137700,
Pavir.6NG140100, Pavir.6NG148100, Pavir.6NG148200, Pavir.6NG150800, Pavir.6NG182500, Pavir.6NG182800, Pavir.6NG188200, Pavir.6NG208900, Pavir.6NG219300, Pavir.6NG227400, Pavir.6NG238200, Pavir.6NG248600, Pavir.6NG250000, Pavir.6NG258500, Pavir.6NG263500, Pavir.6NG271000, Pavir.6NG281800, Pavir.6NG290300, Pavir.6NG298400, Pavir.6NG299000, Pavir.6NG300500, Pavir.6NG305000, Pavir.6NG308600, Pavir.6NG313200, Pavir.6NG314700,
Pavir.6NG318100, Pavir.6NG318500, Pavir.6NG320300, Pavir.6NG320600, Pavir.6NG327100, Pavir.6NG328600, Pavir.6NG333800, Pavir.6NG351400, Pavir.6NG352700, Pavir.6NG355100, Pavir.6NG357500, Pavir.6NG362700, Pavir.7KG004600, Pavir.7KG004900, Pavir.7KG012200, Pavir.7KG017400, Pavir.7KG037300, Pavir.7KG038700, Pavir.7KG042100, Pavir.7KG045100, Pavir.7KG049500, Pavir.7KG057700, Pavir.7KG060900, Pavir.7KG061800, Pavir.7KG068300,
Pavir.7KG068800, Pavir.7KG072200, Pavir.7KG072300, Pavir.7KG075000, Pavir.7KG077300, Pavir.7KG078500, Pavir.7KG086200, Pavir.7KG086300, Pavir.7KG099100, Pavir.7KG100300, Pavir.7KG102500, Pavir.7KG104300, Pavir.7KG107500, Pavir.7KG116400, Pavir.7KG137500, Pavir.7KG137600, Pavir.7KG138400, Pavir.7KG140500, Pavir.7KG150400, Pavir.7KG162000, Pavir.7KG162100, Pavir.7KG162900, Pavir.7KG165700, Pavir.7KG175500, Pavir.7KG206900,
Pavir.7KG207600, Pavir.7KG220000, Pavir.7KG226000, Pavir.7KG229300, Pavir.7KG238200, Pavir.7KG238700, Pavir.7KG241100, Pavir.7KG242700, Pavir.7KG242800, Pavir.7KG248900, Pavir.7KG252200, Pavir.7KG254800, Pavir.7KG261500, Pavir.7KG268700, Pavir.7KG271900, Pavir.7KG273500, Pavir.7KG274800, Pavir.7KG274900, Pavir.7KG275100, Pavir.7KG279400, Pavir.7KG286200, Pavir.7KG286300, Pavir.7KG304000, Pavir.7KG304400, Pavir.7KG305000,
Pavir.7KG305900, Pavir.7KG308800, Pavir.7KG314200, Pavir.7KG315200, Pavir.7KG315700, Pavir.7KG319500, Pavir.7KG327500, Pavir.7KG327600, Pavir.7KG335800, Pavir.7KG335900, Pavir.7KG339500, Pavir.7KG343400, Pavir.7KG348000, Pavir.7KG350400, Pavir.7KG350500, Pavir.7KG357600, Pavir.7KG358600, Pavir.7KG359600, Pavir.7KG361600, Pavir.7KG364100, Pavir.7KG364900, Pavir.7KG366300, Pavir.7KG369400, Pavir.7KG374500, Pavir.7KG385500,
Pavir.7KG391400, Pavir.7KG421800, Pavir.7KG422000, Pavir.7KG422400, Pavir.7KG435000, Pavir.7NG003600, Pavir.7NG005600, Pavir.7NG006100, Pavir.7NG009100, Pavir.7NG009200, Pavir.7NG016000, Pavir.7NG016300, Pavir.7NG030000, Pavir.7NG030100, Pavir.7NG031900, Pavir.7NG037600, Pavir.7NG041900, Pavir.7NG046700, Pavir.7NG081900, Pavir.7NG085400, Pavir.7NG087800, Pavir.7NG096600, Pavir.7NG097700, Pavir.7NG122400, Pavir.7NG129700,
Pavir.7NG135300, Pavir.7NG142400, Pavir.7NG160400, Pavir.7NG161300, Pavir.7NG168700, Pavir.7NG181400, Pavir.7NG195000, Pavir.7NG202000, Pavir.7NG207300, Pavir.7NG208400, Pavir.7NG209600, Pavir.7NG216100, Pavir.7NG235300, Pavir.7NG237200, Pavir.7NG254500, Pavir.7NG263900, Pavir.7NG266800, Pavir.7NG268400, Pavir.7NG279500, Pavir.7NG284000, Pavir.7NG299500, Pavir.7NG300700, Pavir.7NG307900, Pavir.7NG311800, Pavir.7NG315900,
Pavir.7NG317200, Pavir.7NG318000, Pavir.7NG318100, Pavir.7NG323700, Pavir.7NG324400, Pavir.7NG330200, Pavir.7NG334100, Pavir.7NG344900, Pavir.7NG353100, Pavir.7NG360100, Pavir.7NG360800, Pavir.7NG365200, Pavir.7NG372200, Pavir.7NG381200, Pavir.7NG381300, Pavir.7NG384600, Pavir.7NG385300, Pavir.7NG390400, Pavir.7NG396600, Pavir.7NG407500, Pavir.7NG409800, Pavir.7NG413100, Pavir.7NG416500, Pavir.7NG430400, Pavir.7NG431400,
Pavir.7NG434700, Pavir.7NG444000, Pavir.8KG008800, Pavir.8KG012000, Pavir.8KG014200, Pavir.8KG015800, Pavir.8KG016900, Pavir.8KG023000, Pavir.8KG023100, Pavir.8KG026500, Pavir.8KG027000, Pavir.8KG027200, Pavir.8KG029900, Pavir.8KG039500, Pavir.8KG042700, Pavir.8KG044400, Pavir.8KG056000, Pavir.8KG057500, Pavir.8KG057700, Pavir.8KG057800, Pavir.8KG060600, Pavir.8KG070100, Pavir.8KG072800, Pavir.8KG077700, Pavir.8KG083800,
Pavir.8KG099100, Pavir.8KG104500, Pavir.8KG105500, Pavir.8KG111300, Pavir.8KG112600, Pavir.8KG125700, Pavir.8KG129000, Pavir.8KG130600, Pavir.8KG140100, Pavir.8KG143700, Pavir.8KG147500, Pavir.8KG152100, Pavir.8KG155400, Pavir.8KG159300, Pavir.8KG161700, Pavir.8KG163800, Pavir.8KG172700, Pavir.8KG176000, Pavir.8KG184800, Pavir.8KG190200, Pavir.8KG190300, Pavir.8KG191200, Pavir.8KG208200, Pavir.8KG208300, Pavir.8KG208400,
Pavir.8KG217500, Pavir.8KG221600, Pavir.8KG227000, Pavir.8KG239300, Pavir.8KG254900, Pavir.8KG256300, Pavir.8KG256400, Pavir.8KG258300, Pavir.8KG259600, Pavir.8KG259900, Pavir.8KG260100, Pavir.8KG268600, Pavir.8KG277900, Pavir.8KG278500, Pavir.8KG281900, Pavir.8KG295800, Pavir.8KG298900, Pavir.8KG300200, Pavir.8KG302300, Pavir.8KG313100, Pavir.8KG319100, Pavir.8KG324300, Pavir.8KG330400, Pavir.8KG331000, Pavir.8KG333900,
Pavir.8KG342000, Pavir.8KG349300, Pavir.8KG356300, Pavir.8KG361600, Pavir.8KG362200, Pavir.8KG369000, Pavir.8KG371300, Pavir.8KG373200, Pavir.8KG376100, Pavir.8KG384600, Pavir.8KG384700, Pavir.8KG389800, Pavir.8KG390000, Pavir.8NG002000, Pavir.8NG024800, Pavir.8NG024900, Pavir.8NG025200, Pavir.8NG027600, Pavir.8NG027700, Pavir.8NG031300, Pavir.8NG034100, Pavir.8NG035700, Pavir.8NG036000, Pavir.8NG037900, Pavir.8NG049500,
Pavir.8NG052100, Pavir.8NG052700, Pavir.8NG057300, Pavir.8NG060300, Pavir.8NG069100, Pavir.8NG071800, Pavir.8NG081600, Pavir.8NG083400, Pavir.8NG086100, Pavir.8NG090600, Pavir.8NG101600, Pavir.8NG103800, Pavir.8NG110000, Pavir.8NG112400, Pavir.8NG115700, Pavir.8NG116500, Pavir.8NG121400, Pavir.8NG124400, Pavir.8NG130200, Pavir.8NG135300, Pavir.8NG141000, Pavir.8NG162500, Pavir.8NG162600, Pavir.8NG162900, Pavir.8NG168300,
Pavir.8NG172300, Pavir.8NG175400, Pavir.8NG182200, Pavir.8NG183300, Pavir.8NG183800, Pavir.8NG186000, Pavir.8NG189600, Pavir.8NG200700, Pavir.8NG207500, Pavir.8NG226700, Pavir.8NG238900, Pavir.8NG239500, Pavir.8NG250400, Pavir.8NG268300, Pavir.8NG271700, Pavir.8NG283800, Pavir.8NG286100, Pavir.8NG298300, Pavir.8NG299300, Pavir.8NG301100, Pavir.8NG301300, Pavir.8NG302200, Pavir.8NG310500, Pavir.8NG310700, Pavir.8NG313000,
Pavir.8NG314900, Pavir.8NG315000, Pavir.8NG315100, Pavir.8NG326300, Pavir.8NG344600, Pavir.8NG350300, Pavir.8NG354500, Pavir.9KG002600, Pavir.9KG006500, Pavir.9KG010100, Pavir.9KG014500, Pavir.9KG015100, Pavir.9KG017000, Pavir.9KG023400, Pavir.9KG027300, Pavir.9KG027500, Pavir.9KG044300, Pavir.9KG064300, Pavir.9KG064400, Pavir.9KG080700, Pavir.9KG083900, Pavir.9KG084200, Pavir.9KG088900, Pavir.9KG091900, Pavir.9KG093700,
Pavir.9KG097500, Pavir.9KG098000, Pavir.9KG116700, Pavir.9KG121600, Pavir.9KG122600, Pavir.9KG125400, Pavir.9KG127900, Pavir.9KG135100, Pavir.9KG136300, Pavir.9KG136600, Pavir.9KG146700, Pavir.9KG151100, Pavir.9KG151300, Pavir.9KG164700, Pavir.9KG176000, Pavir.9KG179400, Pavir.9KG181700, Pavir.9KG187700, Pavir.9KG190200, Pavir.9KG193800, Pavir.9KG194100, Pavir.9KG198200, Pavir.9KG202300, Pavir.9KG206200, Pavir.9KG208200,
Pavir.9KG213200, Pavir.9KG215900, Pavir.9KG216000, Pavir.9KG229300, Pavir.9KG233200, Pavir.9KG233400, Pavir.9KG234500, Pavir.9KG235600, Pavir.9KG236100, Pavir.9KG236500, Pavir.9KG239300, Pavir.9KG256000, Pavir.9KG263300, Pavir.9KG266100, Pavir.9KG266500, Pavir.9KG272900, Pavir.9KG275000, Pavir.9KG291000, Pavir.9KG301600, Pavir.9KG302100, Pavir.9KG303300, Pavir.9KG303400, Pavir.9KG304700, Pavir.9KG313000, Pavir.9KG313300,
Pavir.9KG337600, Pavir.9KG347600, Pavir.9KG349900, Pavir.9KG364800, Pavir.9KG374600, Pavir.9KG378300, Pavir.9KG396200, Pavir.9KG396500, Pavir.9KG404900, Pavir.9KG406000, Pavir.9KG406100, Pavir.9KG417000, Pavir.9KG418500, Pavir.9KG423000, Pavir.9KG433300, Pavir.9KG444400, Pavir.9KG450900, Pavir.9KG453400, Pavir.9KG457400, Pavir.9KG463800, Pavir.9KG464500, Pavir.9KG465000, Pavir.9KG470200, Pavir.9KG471000, Pavir.9KG472700,
Pavir.9KG477400, Pavir.9KG478800, Pavir.9KG482900, Pavir.9KG483800, Pavir.9KG487100, Pavir.9KG494600, Pavir.9KG494700, Pavir.9KG496000, Pavir.9KG500500, Pavir.9KG518400, Pavir.9KG523600, Pavir.9KG537200, Pavir.9KG540200, Pavir.9KG561400, Pavir.9KG570600, Pavir.9KG572100, Pavir.9KG579700, Pavir.9KG584300, Pavir.9KG585500, Pavir.9KG592100, Pavir.9KG600600, Pavir.9KG607600, Pavir.9KG611000, Pavir.9KG611500, Pavir.9KG617800,
Pavir.9KG620200, Pavir.9KG622500, Pavir.9KG623000, Pavir.9KG628000, Pavir.9KG633400, Pavir.9KG639000, Pavir.9KG654500, Pavir.9NG010400, Pavir.9NG015400, Pavir.9NG026000, Pavir.9NG026100, Pavir.9NG026500, Pavir.9NG030700, Pavir.9NG030800, Pavir.9NG033500, Pavir.9NG033600, Pavir.9NG036000, Pavir.9NG036600, Pavir.9NG036900, Pavir.9NG047000, Pavir.9NG047900, Pavir.9NG049400, Pavir.9NG049900, Pavir.9NG050100, Pavir.9NG055600,
Pavir.9NG057000, Pavir.9NG059200, Pavir.9NG074200, Pavir.9NG087200, Pavir.9NG087700, Pavir.9NG089200, Pavir.9NG090500, Pavir.9NG095500, Pavir.9NG102300, Pavir.9NG104500, Pavir.9NG107700, Pavir.9NG115700, Pavir.9NG119800, Pavir.9NG120600, Pavir.9NG126200, Pavir.9NG127700, Pavir.9NG133500, Pavir.9NG153000, Pavir.9NG154700, Pavir.9NG159800, Pavir.9NG170200, Pavir.9NG183700, Pavir.9NG187300, Pavir.9NG191800, Pavir.9NG192700,
Pavir.9NG212900, Pavir.9NG217600, Pavir.9NG225900, Pavir.9NG228400, Pavir.9NG228800, Pavir.9NG233200, Pavir.9NG234000, Pavir.9NG234100, Pavir.9NG240300, Pavir.9NG244100, Pavir.9NG253000, Pavir.9NG253900, Pavir.9NG258200, Pavir.9NG259100, Pavir.9NG279600, Pavir.9NG280100, Pavir.9NG282700, Pavir.9NG286700, Pavir.9NG296800, Pavir.9NG302700, Pavir.9NG309400, Pavir.9NG309500, Pavir.9NG316900, Pavir.9NG318200, Pavir.9NG321500,
Pavir.9NG325800, Pavir.9NG334200, Pavir.9NG342600, Pavir.9NG347300, Pavir.9NG351700, Pavir.9NG366400, Pavir.9NG369800, Pavir.9NG371400, Pavir.9NG374800, Pavir.9NG378300, Pavir.9NG392200, Pavir.9NG392700, Pavir.9NG397400, Pavir.9NG403100, Pavir.9NG404500, Pavir.9NG417300, Pavir.9NG431200, Pavir.9NG433000, Pavir.9NG437000, Pavir.9NG445800, Pavir.9NG446600, Pavir.9NG446900, Pavir.9NG458400, Pavir.9NG460000, Pavir.9NG463900,
Pavir.9NG470800, Pavir.9NG475700, Pavir.9NG477600, Pavir.9NG478000, Pavir.9NG479700, Pavir.9NG486400, Pavir.9NG488300, Pavir.9NG492000, Pavir.9NG495900, Pavir.9NG496100, Pavir.9NG497700, Pavir.9NG507100, Pavir.9NG514900, Pavir.9NG519700, Pavir.9NG520600, Pavir.9NG522100, Pavir.9NG527500, Pavir.9NG539400, Pavir.9NG542200, Pavir.9NG542400, Pavir.9NG554000, Pavir.9NG555500, Pavir.9NG563500, Pavir.9NG570400, Pavir.9NG583900,
Pavir.9NG597000, Pavir.9NG597500, Pavir.9NG607700, Pavir.9NG610100, Pavir.9NG621800, Pavir.9NG624200, Pavir.9NG627800, Pavir.9NG638100, Pavir.9NG640200, Pavir.9NG645700, Pavir.9NG650400, Pavir.9NG672300, Pavir.9NG673900, Pavir.9NG674500, Pavir.9NG675900, Pavir.9NG677100, Pavir.9NG685500, Pavir.9NG685600, Pavir.9NG686300, Pavir.9NG697000, Pavir.9NG699100, Pavir.9NG699700, Pavir.9NG701200, Pavir.9NG701300, Pavir.9NG717600,
Pavir.9NG717700, Pavir.9NG725000, Pavir.9NG725300, Pavir.9NG728400, Pavir.9NG730400, Pavir.9NG747300, Pavir.9NG751100, Pavir.9NG754100, Pavir.9NG766500, Pavir.9NG766600, Pavir.9NG771300, Pavir.9NG778300, Pavir.9NG779000, Pavir.9NG786100, Pavir.9NG789100, Pavir.9NG789200, Pavir.9NG795000, Pavir.9NG797000, Pavir.9NG831700, Pavir.9NG834300, Pavir.9NG835100, Pavir.9NG838700, Pavir.9NG841200, Pavir.9NG848800, Pavir.9NG853700,
Pavir.J031800, Pavir.J034300, Pavir.J043200, Pavir.J054900, Pavir.J058200, Pavir.J058300, Pavir.J062000, Pavir.J062100, Pavir.J064300, Pavir.J064800, Pavir.J064900, Pavir.J072000, Pavir.J074000, Pavir.J091300, Pavir.J097700, Pavir.J100900, Pavir.J104500, Pavir.J118700, Pavir.J127400, Pavir.J132700, Pavir.J136600, Pavir.J137500, Pavir.J152500, Pavir.J155500, Pavir.J156000,
Pavir.J160800, Pavir.J166500, Pavir.J170200, Pavir.J172300, Pavir.J177400, Pavir.J183700, Pavir.J191100, Pavir.J195000, Pavir.J198300, Pavir.J202000, Pavir.J204900, Pavir.J208600, Pavir.J226000, Pavir.J228500, Pavir.J228600, Pavir.J229500, Pavir.J233800, Pavir.J234700, Pavir.J237400, Pavir.J243500, Pavir.J249600, Pavir.J263500, Pavir.J265500, Pavir.J266100, Pavir.J274200,
Pavir.J286100, Pavir.J287300, Pavir.J287400, Pavir.J287800, Pavir.J288700, Pavir.J296400, Pavir.J312200, Pavir.J315300, Pavir.J317000, Pavir.J321700, Pavir.J330900, Pavir.J331700, Pavir.J341700, Pavir.J344000, Pavir.J353000, Pavir.J358800, Pavir.J379900, Pavir.J385300, Pavir.J389500, Pavir.J392800, Pavir.J417700, Pavir.J423000, Pavir.J437700, Pavir.J438900, Pavir.J441100,
Pavir.J444000, Pavir.J470700, Pavir.J473500, Pavir.J477200, Pavir.J483100, Pavir.J492100, Pavir.J500800, Pavir.J507200, Pavir.J507300, Pavir.J512900, Pavir.J516500, Pavir.J517300, Pavir.J523100, Pavir.J527900, Pavir.J534000, Pavir.J538700, Pavir.J550500, Pavir.J552400, Pavir.J553300, Pavir.J553400, Pavir.J564200, Pavir.J571700, Pavir.J589500, Pavir.J591600, Pavir.J591700,
Pavir.J599500, Pavir.J606200, Pavir.J609000, Pavir.J612400, Pavir.J616700, Pavir.J617800, Pavir.J618600, Pavir.J619300, Pavir.J622000, Pavir.J624600, Pavir.J629200, Pavir.J641900, Pavir.J660300, Pavir.J660400, Pavir.J672000, Pavir.J680800, Pavir.J690200, Pavir.J697700, Pavir.J707300, Pavir.J717700, Pavir.J718000, Pavir.J722900, Pavir.J737500, Pavir.J737900, Pavir.J745300,
Pavir.J755700, Pavir.J757000, Pavir.J775400
